A KEGG organism pathway
Organism: Streptomyces angustmyceticus (Prokaryotes > Bacteria > Actinomycetota > Streptomyces)
Genes are placed on KEGG's reference pathway by orthology. The organism may not use every step.

Reactions
Homogentisate => 4-Maleylacetoacetate. Homogentisate + Oxygen <=> 4-Maleylacetoacetate (R02519, EC 1.13.11.5). Catalysed by homogentisate 1,2-dioxygenase: hmgA (K7396_28320), K7396_33900.
4-Fumarylacetoacetate => Fumarate + Acetoacetate. Acetoacetate + Fumarate <=> 4-Fumarylacetoacetate + H2O (R01364, EC 3.7.1.2). Catalysed by fumarylacetoacetase: fahA (K7396_19935).
Acrylonitrile => Acrylamide. Acrylamide <=> Acrylonitrile + H2O (R05379, EC 4.2.1.84). Catalysed by nitrile hydratase subunit alpha: K7396_26725.
Acrylamide => Acrylic acid. Acrylic acid + Ammonia <=> Acrylamide + H2O (R05551, EC 3.5.1.4). Catalysed by amidase: K7396_07120, K7396_28380, K7396_00725, K7396_00895.
Phenylacetonitrile => 2-Phenylacetamide. Phenylacetonitrile + H2O <=> 2-Phenylacetamide (R07854, EC 4.2.1.84). Catalysed by nitrile hydratase subunit alpha: K7396_26725.
2-Phenylacetamide => Phenylacetic acid. 2-Phenylacetamide + H2O <=> Phenylacetic acid + Ammonia (R02540, EC 3.5.1.4). Catalysed by amidase: K7396_07120, K7396_28380, K7396_00725, K7396_00895.

The pathway described above: Styrene degradation - Streptomyces angustmyceticus
KEGG pathway sanu00643
Class: Metabolism > Xenobiotics biodegradation and metabolism
